A KEGG organism pathway
Organism: Klebsiella planticola (Prokaryotes > Bacteria > Enterobacteria > Klebsiella)
Derived from the reference map by orthology, which does not show that the pathway is active here.

Interactions and regulation (reference wiring, genes placed by orthology)
* Maltose activates B1209_25430 [malE].
* D-Ribose activates B1209_08630 [rbsB] group (B1209_08630 [rbsB], B1209_08895 [rbsB], B1209_12955 [rbsB], B1209_19575 [rbsB], B1209_26805 [rbsB]).
* D-Galactose activates B1209_07815 [mglB].
* Dipeptide activates B1209_01010 [dppA]/B1209_14115 [dppA].

Genes
* B1209_25430: maltose ABC transporter substrate-binding protein MalE [K10108]
* B1209_08630: ABC transporter substrate-binding protein [K10439]
* B1209_08895: ABC transporter substrate-binding protein [K10439]
* B1209_12955: sugar ABC transporter substrate-binding protein [K10439]
* B1209_19575: ABC transporter substrate-binding protein [K10439]
* B1209_26805: D-ribose ABC transporter substrate-binding protein [K10439]
* B1209_07815: galactose ABC transporter substrate-binding protein [K10540]
* B1209_01010: ABC transporter substrate-binding protein [K12368]
* B1209_14115: ABC transporter substrate-binding protein [K12368]

The pathway described above: Bacterial chemotaxis - Klebsiella planticola
KEGG pathway rpln02030
Class: Cellular Processes > Cell motility
